DTDP-L-rhamnose biosynthesis in Nocardia alba

Class: Carbohydrate biosynthesis. Proteins placed by automatic annotation (unreviewed entries).

Other members. Genes: DFR71_0666 (A0A4R1G0J3)
